Glutathione biosynthesis in Immundisolibacter cernigliae

Class: Sulfur metabolism. Proteins placed by automatic annotation (unreviewed entries).

Sub-pathway: glutathione from L-cysteine and L-glutamate
Step 2 of 2: glutathione synthase (EC 6.3.2.3). Genes: gshB (PG2T_08915, A0A1B1YUJ0)
  gamma-L-glutamyl-L-cysteine + glycine + ATP = glutathione + ADP + phosphate + H(+) [RHEA:13557]
